# Cell cycle organisation > mitosis and meiosis > meiotic recombination > meiotic double strand break initiation > meiotic topoisomerase-VI complex

Organism: Coffea canephora
Source: MapMan bin assignment (PLAZA 5.0)

Cell cycle organisation > mitosis and meiosis > meiotic recombination > meiotic double strand break initiation > meiotic topoisomerase-VI complex > component a/SPO11 (2):
Cc05_g14850 Cc08_g15260

Cell cycle organisation > mitosis and meiosis > meiotic recombination > meiotic double strand break initiation > meiotic topoisomerase-VI complex > component b/MTOP6b (1):
- Cc11_g15240

Cell cycle organisation > mitosis and meiosis > meiotic recombination > meiotic double strand break initiation > meiotic topoisomerase-VI complex > accessory component MIDGET (1):
Cc02_g00600

Cell cycle organisation > mitosis and meiosis > meiotic recombination > meiotic double strand break initiation > meiotic topoisomerase-VI complex > accessory component RHL1 (1):
Cc04_g08450

Identifier: 13.3.5.2.1
Parent bin: Cell cycle organisation > mitosis and meiosis > meiotic recombination > meiotic double strand break initiation
Child terms with annotated genes: Cell cycle organisation > mitosis and meiosis > meiotic recombination > meiotic double strand break initiation > meiotic topoisomerase-VI complex > component a/SPO11 (2); Cell cycle organisation > mitosis and meiosis > meiotic recombination > meiotic double strand break initiation > meiotic topoisomerase-VI complex > component b/MTOP6b (1); Cell cycle organisation > mitosis and meiosis > meiotic recombination > meiotic double strand break initiation > meiotic topoisomerase-VI complex > accessory component MIDGET (1); Cell cycle organisation > mitosis and meiosis > meiotic recombination > meiotic double strand break initiation > meiotic topoisomerase-VI complex > accessory component RHL1 (1)
